Gut microbiome atlas model msp_0339: Lysine biosynthesis
Organism: unclassified Prevotella (metagenomic species pangenome msp_0339)
14 reactions.
The model file names no subsystems; reactions are grouped by the subsystem or pathway that their identifiers have in BiGG, VMH, KEGG or MetaCyc, so a group may be only a fragment of its pathway.

reaction | equation | compartment | EC | gene rule | PMID
L-2-Aminoadipate:2-oxoglutarate aminotransferase | 2-Oxoglutarate + L-2-Aminoadipate <-> L-Glutamate + 2-Oxoadipate | cytosol | 2.6.1.39 | - | -
Acetyl-L,L-diaminopimelate aminotransferase | 2-Oxoglutarate + N-acetyl-LL-2,6-diaminopimelate <-> L-Glutamate + L-2-Acetamido-6-oxopimelate | cytosol | 2.6.1.- | - | -
N-Succinyl-L-2,6-diaminoheptanedioate:2-ocoglytarate | 2-Oxoglutarate + N-Succinyl-L-2,6-diaminopimelate <-> L-Glutamate + N-Succinyl-L-2-amino-6-oxopimelate | cytosol | 2.6.1.17 | - | -
Acetyl-CoA:L-2,3,4,5-tetrahydrodipicolinate N2-acetyltransferase | H2O + Acetyl-CoA + tetrahydrodipicolinate <-> CoA + L-2-Acetamido-6-oxopimelate | cytosol | 2.3.1.89 | - | -
N6-Acetyl-LL-2,6-diaminoheptanedioate amidohydrolase | H2O + N-acetyl-LL-2,6-diaminopimelate -> Acetate + LL-2,6-Diaminopimelate | cytosol | 3.5.1.47 | - | -
LL-2,6-Diaminoheptanedioate 2-epimerase | LL-2,6-Diaminopimelate <-> meso-2,6-Diaminopimelate | cytosol | 5.1.1.7 | - | -
meso-2,6-Diaminoheptanedioate carboxy-lyase | H+ + meso-2,6-Diaminopimelate -> CO2 + L-Lysine | cytosol | 4.1.1.20 | - | -
N6-(L-1,3-Dicarboxypropyl)-L-lysine:NAD+ oxidoreductase | NADH + 2-Oxoglutarate + L-Lysine + H+ -> H2O + NAD + Saccharopine | cytosol | 1.5.1.7 | - | -
meso-2,6-diaminoheptanedioate:NADP+ oxidoreductase (deaminating) | H2O + NADP + meso-2,6-Diaminopimelate <-> NADPH + NH3 + H+ + L-2-Amino-6-oxopimelate | cytosol | 1.4.1.16 | - | -
UDP-N-acetylmuramoyl-L-alanyl-D-glutamate:meso-2,6- | ATP + meso-2,6-Diaminopimelate + UDP-N-acetylmuramoyl-L-alanyl-D-glutamate -> ADP + Phosphate + H+ + UDP-N-acetylmuramoyl-L-alanyl-D-gamma-glutamyl-meso-2-6-diaminopimelate | cytosol | 6.3.2.13 | - | -
UDP-N-acetylmuramoyl-L-alanyl-D-glutamyl-meso-2,6- | ATP + Ala-Ala + UDP-N-acetylmuramoyl-L-alanyl-D-gamma-glutamyl-meso-2-6-diaminopimelate -> ADP + Phosphate + H+ + UDP-N-acetylmuramoyl-L-alanyl-D-glutamyl-6-carboxy-L-lysyl-D-alanyl- D-alanine | cytosol | 6.3.2.10, 6.3.2.15 | - | -
LL-2,6-diaminoheptanedioate:2-oxoglutarate aminotransferase | 2-Oxoglutarate + LL-2,6-Diaminopimelate -> H2O + L-Glutamate + H+ + tetrahydrodipicolinate | cytosol | 2.6.1.83 | - | -
2,3,4,5-Tetrahydrodipicolinate:NAD+ oxidoreductase | NAD + tetrahydrodipicolinate <-> NADH + H+ + Dihydrodipicolinate | cytosol | 1.3.1.26 | - | -
2,3,4,5-Tetrahydrodipicolinate:NADP+ oxidoreductase | NADP + tetrahydrodipicolinate <-> NADPH + H+ + Dihydrodipicolinate | cytosol | 1.3.1.26 | - | -